O-Antigen nucleotide sugar biosynthesis - Trichlorobacter lovleyi
KEGG pathway glo00541
Organism: Trichlorobacter lovleyi (Prokaryotes > Bacteria > Thermodesulfobacteriota > Trichlorobacter)
The steps and any description are KEGG's general ones. This genome's genes are matched to them by orthology.
Class: Metabolism > Glycan biosynthesis and metabolism

## ADP-LDmanHep biosynthesis, sedoheptulose-7P => ADP-LDmanHep (module M00064, complete in this genome)
1. Sedoheptulose 7-phosphate <=> D-glycero-beta-D-manno-Heptose 7-phosphate (R05645, EC 5.3.1.28). Catalysed by D-sedoheptulose 7-phosphate isomerase: Glov_0978.
2. D-glycero-beta-D-manno-Heptose 7-phosphate => D-glycero-beta-D-manno-Heptose 1,7-bisphosphate. ATP + D-glycero-beta-D-manno-Heptose 7-phosphate <=> ADP + D-glycero-beta-D-manno-Heptose 1,7-bisphosphate (R05646, EC 2.7.1.167). Catalysed by D-beta-D-heptose 7-phosphate kinase / D-beta-D-heptose 1-phosphate adenosyltransferase: Glov_0977.
3. D-glycero-beta-D-manno-Heptose 1,7-bisphosphate => D-glycero-beta-D-manno-Heptose 1-phosphate. D-glycero-beta-D-manno-Heptose 1,7-bisphosphate + H2O <=> D-glycero-beta-D-manno-Heptose 1-phosphate + Orthophosphate (R05647, EC 3.1.3.82). Catalysed by D-glycero-D-manno-heptose 1,7-bisphosphate phosphatase: Glov_2495.
4. D-glycero-beta-D-manno-Heptose 1-phosphate => ADP-D-glycero-beta-D-manno-heptose. ATP + D-glycero-beta-D-manno-Heptose 1-phosphate <=> Diphosphate + ADP-D-glycero-beta-D-manno-heptose (R05644, EC 2.7.7.70). Catalysed by D-beta-D-heptose 7-phosphate kinase / D-beta-D-heptose 1-phosphate adenosyltransferase: Glov_0977.
5. ADP-D-glycero-beta-D-manno-heptose <=> ADP-L-glycero-beta-D-manno-heptose (R05176, EC 5.1.3.20). Catalysed by ADP-L-glycero-D-manno-heptose 6-epimerase: Glov_3551.

## UDP-ManNAc3NAcA biosynthesis, UDP-GlcNAc => UDP-ManNAc3NAcA (module M01035, complete in this genome)
1. UDP-N-acetyl-alpha-D-glucosamine => UDP-N-acetyl-2-amino-2-deoxy-D-glucuronate. UDP-N-acetyl-alpha-D-glucosamine + 2 NAD+ + H2O <=> UDP-N-acetyl-2-amino-2-deoxy-D-glucuronate + 2 NADH + 2 H+ (R00421, EC 1.1.1.136). Catalysed by UDP-N-acetyl-D-glucosamine dehydrogenase: Glov_1508.
2. UDP-N-acetyl-2-amino-2-deoxy-D-glucuronate => UDP-2-acetamido-2-deoxy-alpha-D-ribo-hex-3-uluronate. UDP-N-acetyl-2-amino-2-deoxy-D-glucuronate + NAD+ <=> UDP-2-acetamido-2-deoxy-alpha-D-ribo-hex-3-uluronate + NADH + H+ (R10140, EC 1.1.1.335). Catalysed by UDP-N-acetyl-2-amino-2-deoxyglucuronate dehydrogenase: Glov_1510.
3. UDP-2-acetamido-2-deoxy-alpha-D-ribo-hex-3-uluronate => UDP-2-acetamido-3-amino-2,3-dideoxy-alpha-D-glucuronate. UDP-2-acetamido-2-deoxy-alpha-D-ribo-hex-3-uluronate + L-Glutamate <=> UDP-2-acetamido-3-amino-2,3-dideoxy-alpha-D-glucuronate + 2-Oxoglutarate (R10141, EC 2.6.1.98). Catalysed by UDP-2-acetamido-2-deoxy-ribo-hexuluronate aminotransferase: Glov_1506.
4. UDP-2-acetamido-3-amino-2,3-dideoxy-alpha-D-glucuronate => UDP-2,3-diacetamido-2,3-dideoxy-alpha-D-glucuronate. Acetyl-CoA + UDP-2-acetamido-3-amino-2,3-dideoxy-alpha-D-glucuronate <=> CoA + UDP-2,3-diacetamido-2,3-dideoxy-alpha-D-glucuronate (R10100, EC 2.3.1.201). Catalysed by UDP-2-acetamido-3-amino-2,3-dideoxy-glucuronate N-acetyltransferase: Glov_1509.
5. UDP-2,3-diacetamido-2,3-dideoxy-alpha-D-glucuronate <=> UDP-2,3-diacetamido-2,3-dideoxy-alpha-D-mannuronate (R09600, EC 5.1.3.23). Catalysed by UDP-GlcNAc3NAcA epimerase: Glov_1505.

## CMP-KDO biosynthesis, ribulose-5P => CMP-KDO (module M00063, complete in this genome)
1. D-Ribulose 5-phosphate <=> D-Arabinose 5-phosphate. D-Arabinose 5-phosphate <=> D-Ribulose 5-phosphate (R01530, EC 5.3.1.13). Catalysed by arabinose-5-phosphate isomerase: Glov_2171.
2. D-Arabinose 5-phosphate => 3-Deoxy-D-manno-octulosonate 8-phosphate. 3-Deoxy-D-manno-octulosonate 8-phosphate + Orthophosphate <=> Phosphoenolpyruvate + D-Arabinose 5-phosphate + H2O (R03254, EC 2.5.1.55). Catalysed by 2-dehydro-3-deoxyphosphooctonate aldolase (KDO 8-P synthase): Glov_2172.
3. 3-Deoxy-D-manno-octulosonate 8-phosphate => 3-Deoxy-D-manno-octulosonate. 3-Deoxy-D-manno-octulosonate 8-phosphate + H2O <=> 3-Deoxy-D-manno-octulosonate + Orthophosphate (R03350, EC 3.1.3.45). Catalysed by 3-deoxy-D-manno-octulosonate 8-phosphate phosphatase (KDO 8-P phosphatase): Glov_2170.
4. 3-Deoxy-D-manno-octulosonate => CMP-3-deoxy-D-manno-octulosonate. CTP + 3-Deoxy-D-manno-octulosonate <=> Diphosphate + CMP-3-deoxy-D-manno-octulosonate (R03351, EC 2.7.7.38). Catalysed by 3-deoxy-manno-octulosonate cytidylyltransferase (CMP-KDO synthetase): Glov_1728.

## dTDP-L-Rha biosynthesis, Glc-1P => dTDP-L-Rha (module M00793, complete in this genome)
1. D-Glucose 1-phosphate => dTDP-glucose. dTTP + D-Glucose 1-phosphate <=> Diphosphate + dTDP-glucose (R02328, EC 2.7.7.24). Catalysed by glucose-1-phosphate thymidylyltransferase: Glov_0478.
2. dTDP-glucose => dTDP-4-oxo-6-deoxy-D-glucose. dTDP-glucose <=> dTDP-4-oxo-6-deoxy-D-glucose + H2O (R06513, EC 4.2.1.46). Catalysed by dTDP-glucose 4,6-dehydratase: Glov_1658.
3. dTDP-4-oxo-6-deoxy-D-glucose <=> dTDP-4-dehydro-beta-L-rhamnose (R06514, EC 5.1.3.13). Catalysed by dTDP-4-dehydrorhamnose 3,5-epimerase: Glov_1838.
4. dTDP-4-dehydro-beta-L-rhamnose => dTDP-L-rhamnose. dTDP-L-rhamnose + NADP+ <=> dTDP-4-dehydro-beta-L-rhamnose + NADPH + H+ (R02777, EC 1.1.1.133). Catalysed by dTDP-4-dehydrorhamnose reductase: Glov_1659.

## GDP-DDmanHep biosynthesis, sedoheptulose-7P => GDP-DDmanHep (module M01028, complete in this genome)
1. Sedoheptulose 7-phosphate <=> D-glycero-alpha-D-manno-Heptose 7-phosphate (R09769, EC 5.3.1.28). Catalysed by D-sedoheptulose 7-phosphate isomerase: Glov_0978.
2. D-glycero-alpha-D-manno-Heptose 7-phosphate => D-glycero-alpha-D-manno-Heptose 1,7-bisphosphate. D-glycero-alpha-D-manno-Heptose 7-phosphate + ATP <=> D-glycero-alpha-D-manno-Heptose 1,7-bisphosphate + ADP (R09770, EC 2.7.1.168). Catalysed by D-glycero-alpha-D-manno-heptose-7-phosphate kinase: Glov_0793.
3. D-glycero-alpha-D-manno-Heptose 1,7-bisphosphate => D-glycero-alpha-D-manno-Heptose 1-phosphate. D-glycero-alpha-D-manno-Heptose 1,7-bisphosphate + H2O <=> D-glycero-alpha-D-manno-Heptose 1-phosphate + Orthophosphate (R09771, EC 3.1.3.83). Catalysed by D-glycero-D-manno-heptose 1,7-bisphosphate phosphatase: Glov_2495.
4. D-glycero-alpha-D-manno-Heptose 1-phosphate => GDP-D-glycero-alpha-D-manno-heptose. D-glycero-alpha-D-manno-Heptose 1-phosphate + GTP <=> GDP-D-glycero-alpha-D-manno-heptose + Diphosphate (R09772, EC 2.7.7.71). Catalysed by D-glycero-alpha-D-manno-heptose 1-phosphate guanylyltransferase: Glov_0792.

## GDP-D-Rha4N biosynthesis, Fru-6P => GDP-D-Rha4N (module M01006, complete in this genome)
1. D-Fructose 6-phosphate => D-Mannose 6-phosphate. D-Mannose 6-phosphate <=> D-Fructose 6-phosphate (R00772, EC 5.3.1.8). Catalysed by mannose-6-phosphate isomerase: Glov_1660.
2. D-Mannose 6-phosphate <=> D-Mannose 1-phosphate (R01818, EC 5.4.2.8). Catalysed by mannose-1-phosphate guanylyltransferase / phosphomannomutase: Glov_0407.
3. D-Mannose 1-phosphate <=> GDP-mannose. GTP + D-Mannose 1-phosphate <=> Diphosphate + GDP-mannose (R00885, EC 2.7.7.13). Catalysed by mannose-1-phosphate guanylyltransferase: Glov_1661; mannose-1-phosphate guanylyltransferase / phosphomannomutase: Glov_0407.
4. GDP-mannose => GDP-4-dehydro-6-deoxy-D-mannose. GDP-mannose <=> GDP-4-dehydro-6-deoxy-D-mannose + H2O (R00888, EC 4.2.1.47). Catalysed by GDPmannose 4,6-dehydratase: Glov_0773, Glov_1491.
5. GDP-4-dehydro-6-deoxy-D-mannose => GDP-4-amino-4,6-dideoxy-alpha-D-mannose. GDP-4-amino-4,6-dideoxy-alpha-D-mannose + 2-Oxoglutarate <=> GDP-4-dehydro-6-deoxy-D-mannose + L-Glutamate (R10460, EC 2.6.1.102). Catalysed by perosamine synthetase: Glov_3378, Glov_3402.

## CDP-Abe biosynthesis, Glc-1P => CDP-Abe (module M01030, partly present)
1. D-Glucose 1-phosphate <=> CDP-glucose. CTP + D-Glucose 1-phosphate <=> Diphosphate + CDP-glucose (R00956, EC 2.7.7.33). Catalysed by glucose-1-phosphate cytidylyltransferase: Glov_0782.
2. CDP-glucose => CDP-4-dehydro-6-deoxy-D-glucose. CDP-glucose <=> CDP-4-dehydro-6-deoxy-D-glucose + H2O (R02426, EC 4.2.1.45). Catalysed by CDP-glucose 4,6-dehydratase: Glov_0783.
3. CDP-4-dehydro-6-deoxy-D-glucose => CDP-4-dehydro-3,6-dideoxy-D-glucose. CDP-4-dehydro-3,6-dideoxy-D-glucose + NAD+ + H2O <=> CDP-4-dehydro-6-deoxy-D-glucose + NADH + H+ (R03391, EC 1.17.1.1). Catalysed by CDP-4-dehydro-6-deoxyglucose reductase, E1: Glov_0784. Alternatively: CDP-4-dehydro-3,6-dideoxy-D-glucose + NADP+ + H2O <=> CDP-4-dehydro-6-deoxy-D-glucose + NADPH + H+ (R03392, EC 1.17.1.1). Catalysed by CDP-4-dehydro-6-deoxyglucose reductase, E1: Glov_0784.
4. CDP-4-dehydro-3,6-dideoxy-D-glucose => CDP-abequose. Reaction R08711. No gene is listed for this step.

## Und-P-alpha-L-Ara4N biosynthesis, UDP-Glc => UDP-L-Ara4FN => Und-P-alpha-L-Ara4N (module M00761, partly present)
1. UDP-glucose => UDP-glucuronate. UDP-glucose + H2O + 2 NAD+ <=> UDP-glucuronate + 2 NADH + 2 H+ (R00286, EC 1.1.1.22). Catalysed by UDPglucose 6-dehydrogenase: Glov_1142.
2. UDP-glucuronate => UDP-L-Ara4O. Reaction R07658. No gene is listed for this step.
3. UDP-L-Ara4O => UDP-L-Ara4N. Reaction R07659. No gene is listed for this step.
4. UDP-L-Ara4N => UDP-L-Ara4FN. Reaction R07660. No gene is listed for this step.
5. UDP-L-Ara4FN => Undecaprenyl phosphate alpha-L-Ara4FN. UDP-L-Ara4FN + di-trans,poly-cis-Undecaprenyl phosphate <=> Undecaprenyl phosphate alpha-L-Ara4FN + UDP (R07661, EC 2.4.2.53). Catalysed by undecaprenyl-phosphate 4-deoxy-4-formamido-L-arabinose transferase: Glov_3635.
6. Undecaprenyl phosphate alpha-L-Ara4FN => Undecaprenyl phosphate alpha-L-Ara4N. Undecaprenyl phosphate alpha-L-Ara4FN + H2O <=> Undecaprenyl phosphate alpha-L-Ara4N + Formate (R07662, EC 3.5.1.-). Catalysed by undecaprenyl phosphate-alpha-L-ara4FN deformylase: Glov_3232.

## Further reactions
* GDP-4-dehydro-6-deoxy-D-mannose => GDP-L-fucose. GDP-L-fucose + NADP+ <=> GDP-4-dehydro-6-deoxy-D-mannose + NADPH + H+ (R05692, EC 1.1.1.271). Catalysed by GDP-L-fucose synthase: Glov_2751.
* D-Glucose 1-phosphate <=> UDP-glucose. UTP + D-Glucose 1-phosphate <=> Diphosphate + UDP-glucose (R00289, EC 2.7.7.9). Catalysed by UTP--glucose-1-phosphate uridylyltransferase: Glov_0507.
* N-Acetyl-alpha-D-glucosamine 1-phosphate => UDP-N-acetyl-alpha-D-glucosamine. UTP + N-Acetyl-alpha-D-glucosamine 1-phosphate <=> Diphosphate + UDP-N-acetyl-alpha-D-glucosamine (R00416, EC 2.7.7.23). Catalysed by bifunctional UDP-N-acetylglucosamine pyrophosphorylase / glucosamine-1-phosphate N-acetyltransferase: Glov_0702.

## Modules complete in this genome
* CMP-KDO biosynthesis, ribulose-5P => CMP-KDO (M00063)
* ADP-LDmanHep biosynthesis, sedoheptulose-7P => ADP-LDmanHep (M00064)
* dTDP-L-Rha biosynthesis, Glc-1P => dTDP-L-Rha (M00793)
* GDP-L-Fuc biosynthesis, GDP-Man => GDP-L-Fuc (M01016)
* GDP-DDmanHep biosynthesis, sedoheptulose-7P => GDP-DDmanHep (M01028)
* UDP-ManNAc3NAcA biosynthesis, UDP-GlcNAc => UDP-ManNAc3NAcA (M01035)
* GDP-D-Rha4N biosynthesis, Fru-6P => GDP-D-Rha4N (M01006)
